D-glycero-D-manno-heptose 7-phosphate biosynthesis in Rhodospirillum centenum SW

Class: Carbohydrate biosynthesis. Proteins placed by automatic annotation (unreviewed entries).

Sub-pathway: D-glycero-alpha-D-manno-heptose 7-phosphate and D-glycero-beta-D-manno-heptose 7-phosphate from sedoheptulose 7-phosphate
Step 1 of 1: D-sedoheptulose-7-phosphate isomerase (EC 5.3.1.28). Genes: gmhA (RC1_0829, B6IS24)
  2 D-sedoheptulose 7-phosphate = D-glycero-alpha-D-manno-heptose 7-phosphate + D-glycero-beta-D-manno-heptose 7-phosphate [RHEA:27489]
